Lipoprotein biosynthesis (diacylglyceryl transfer) in Hymenobacter fodinae

Class: Protein modification. Proteins placed by automatic annotation (unreviewed entries).

Member: phosphatidylglycerol--prolipoprotein diacylglyceryl transferase (EC 2.5.1.145). Genes: lgt (EU556_09095, A0A4Z0P7I2)
  L-cysteinyl-[prolipoprotein] + a 1,2-diacyl-sn-glycero-3-phospho-(1'-sn-glycerol) = an S-1,2-diacyl-sn-glyceryl-L-cysteinyl-[prolipoprotein] + sn-glycerol 1-phosphate + H(+) [RHEA:56712]
